MapMan bin: Cellular respiration > oxidative phosphorylation > ATP synthase complex > peripheral MF1 subcomplex > subunit gamma
Species: Solanum lycopersicum
Database: MapMan bin assignment (PLAZA 5.0)
Identifier: 2.4.6.2.3
Parent bin: Cellular respiration > oxidative phosphorylation > ATP synthase complex > peripheral MF1 subcomplex

Genes assigned to this bin (1):
- LOC101260525 (ATP synthase subunit gamma, mitochondrial)
